Regulon: TRAES3BF076800040CFD_g targets
Species: Triticum aestivum
Database: PlantRegMap

Genes with the motif in their promoter (557):
Traes_6BL_53201E1DB, Traes_2BL_C6CDE69F0, Traes_5DL_6F0A62EBC, Traes_4BS_6853B2A89, Traes_6AL_02CAF9225, Traes_3AL_9EFDF544B, Traes_1AL_D39C4F23A, Traes_6AL_8E2E9F090, Traes_2AL_CAB4AB25B, Traes_5AL_F259CDDA1, Traes_2AS_195CFADD8, Traes_5DL_994FBD7D2, Traes_2BL_C75C539FD, TRAES3BF100600020CFD_g, Traes_6DS_245D18B2F, Traes_4AL_C75C539FD, Traes_2AS_8B72FC3CB, EPlTAEG00000006127, Traes_3DL_A052E88B8, Traes_5BL_81BF60AE7, Traes_5BL_DB951F47A, Traes_7DL_77827AB18, Traes_7DS_5A5420706, Traes_5DL_FBF00D8CF, Traes_2AL_2E4CCB183,
Traes_5DL_84877747B, Traes_3AS_B2E43DD61, Traes_6BS_366350E2A, Traes_7BS_2A0CF554F, Traes_6AL_568AC5CAB, Traes_6AL_821480218, Traes_6AS_5AEA068A7, Traes_1AS_37544BAAE, Traes_5BL_7FE685C16, Traes_7BL_37972C53B, Traes_1DS_AD1AE3C44, Traes_2BL_D68CA082B, Traes_5DL_398615728, Traes_4AS_63D074127, Traes_4AL_B7076F544, Traes_4AS_13CE9F8B7, Traes_7BL_960488EE5, Traes_2DS_5D56B72C0, Traes_3AL_F2990C3D6, Traes_2BL_459E09695, Traes_4DL_F2F9E81E6, Traes_1AL_30E32482D, Traes_6DS_947EB71DD, Traes_1BL_4B257D004, TRAES3BF116800040CFD_g,
EPlTAEG00000007325, Traes_4AL_ABD465CB6, Traes_2AL_960D5F448, TRAES3BF089900010CFD_g, Traes_7BL_CFAD7CC21, Traes_4DS_C865A9E93, Traes_2AS_5BE64EB9E, EPlTAEG00000003445, Traes_2DL_4CE4E7832, Traes_4AL_5659286D11, Traes_6BL_76B8C9382, Traes_5BL_5D4B8010C, TRAES3BF088500040CFD_g, Traes_2BS_B683C0931, Traes_2BL_DC415C138, Traes_2DS_A851B9361, Traes_4BL_FFABE2057, Traes_3AL_678494C3B, Traes_4DS_DC3C9DC42, Traes_4DS_298B8DDB6, Traes_3AS_0B344242B, Traes_1BS_1513A857E, Traes_1BS_655BE782B, EPlTAEG00000005749, Traes_4BS_7579785B4,
Traes_2DS_B44EFB0B5, Traes_7BS_E9773D20B, Traes_4BL_D187341B1, Traes_5BL_6E77F2A0D, Traes_5BL_E0780AB30, Traes_5AL_8BBC5B7B8, Traes_5DL_A3762659F, Traes_6BS_AAF619319, Traes_7DS_0101A6D47, Traes_4AL_4A9522530, Traes_5BL_77B2CBBB9, Traes_7DS_2BF9F77CA, TRAES3BF061600020CFD_g, Traes_2AS_C9411B98C, Traes_6DS_FF73B1472, Traes_1DL_FB125A9AA, Traes_2BL_952166688, Traes_5AS_2B56339E2, Traes_1AL_60B9E2627, Traes_2AL_7E32E30A8, EPlTAEG00000000164, Traes_4AL_CDC6E8220, Traes_4DS_8E4315F24, Traes_5DS_CB04CF707, Traes_2DS_E47CE2C01,
Traes_2AS_6A0179C05, Traes_4AL_5D9EE68E4, Traes_2BL_56C0FAE2D, Traes_7AL_7845D1536, Traes_2BL_3E560DDAC, Traes_3DL_3CBA19DD2, Traes_7AL_867A52763, Traes_1DS_F22B9B74C, TRAES3BF053100390CFD_g, EPlTAEG00000009240, Traes_5DL_CC8A78066, Traes_7BL_8616A13AC, Traes_4AL_13A3A40D3, EPlTAEG00000000462, Traes_5DL_4F154BA28, Traes_2DL_D030EBC4F, TRAES3BF073600120CFD_g, Traes_5DS_149714893, Traes_2DS_F22045BB0, Traes_6DL_261CC6EBD, Traes_5BL_3A61355FC, Traes_1BL_1998DA310, Traes_4BL_BA9018251, Traes_4DS_05E17AA54, Traes_2DL_965658B42,
EPlTAEG00000010034, Traes_2BL_22E278C83, Traes_2AL_09879131A, Traes_1DL_B8588CF81, EPlTAEG00000008363, Traes_2BL_1629018E8, TRAES3BF053100030CFD_TG, TRAES3BF048900020CFD_TG, Traes_7BL_BA7E33E96, Traes_6BL_18AD94ED9, Traes_1BL_9828D7165, Traes_4BL_41F7BECE5, Traes_2BS_3C691DEAB, Traes_5DL_DF630EA17, Traes_3AL_E2F7DF9AB, Traes_4AL_D25269085, Traes_7DL_F1204D7D7, Traes_5AL_5127CEB66, Traes_2BL_FDE5A101F, Traes_5AL_90E2AB6CF, Traes_2BL_4BC2520F1, EPlTAEG00000005112, Traes_1DS_4390275D41, Traes_5BL_EF91FB16E, Traes_3DS_F4715E533,
Traes_6DL_342E40B9A, Traes_5AL_551B74FA3, Traes_2DL_C85B35FAE, Traes_5DL_2F608D851, TRAES3BF026100020CFD_g, Traes_5DS_2E05ABC52, TRAES3BF038300050CFD_g, EPlTAEG00000006278, Traes_2DL_D051A713E, Traes_7DL_A7FAB52F7, Traes_7DS_72E5AEB00, Traes_2DS_C65328D3C, Traes_5AL_BE29762BC, Traes_1AL_629CB7F80, TRAES3BF011700020CFD_g, Traes_5AL_54B1A1D91, Traes_6DL_9AA5F2917, EPlTAEG00000006983, Traes_2AL_0EA85C811, Traes_6DL_72E1340D1, Traes_5BS_22FF0B5DE, Traes_4DL_F6B3F45A5, Traes_2DS_ADD3CDA45, Traes_7DS_F06F1B899, Traes_3AS_E05AA49CB,
Traes_1BL_69AC96727, EPlTAEG00000003961, TRAES3BF021600050CFD_g, Traes_3AL_C701AFDFC, EPlTAEG00000003191, Traes_4BS_164C80829, Traes_2BL_A48502C34, EPlTAEG00000010025, Traes_3AL_02A7DD2BE, Traes_2DL_D829A28B7, Traes_1DL_DD6CFF0F3, Traes_1BL_FB737E398, EPlTAEG00000008369, EPlTAEG00000007462, Traes_2BL_BD8DBA189, TRAES3BF116800060CFD_g, EPlTAEG00000000757, TRAES3BF035800020CFD_g, Traes_3AL_4E34BBEFC, Traes_7DL_2139320A8, Traes_1BL_763B57D2D, Traes_7DL_65C8E924A, Traes_6DL_F5E8B1776, Traes_2DL_98DC437D0, Traes_3AL_E620599DC,
TRAES3BF057900180CFD_g, Traes_2DS_032B64A46, Traes_6BS_FD3CC66CC, Traes_6AS_8441D575B, Traes_6AS_4F739DE3F, Traes_2DL_A77212060, Traes_2AL_3AA00F161, EPlTAEG00000003751, Traes_4BS_06EE678FF, Traes_2DS_59036FE31, Traes_4BL_00AAC9279, Traes_2BS_B85F252CA, Traes_3DL_426EF6A68, Traes_7DL_66682FE93, Traes_2BS_970820B6A, EPlTAEG00000003820, EPlTAEG00000002394, Traes_6DL_6B8446DCA, Traes_1BS_A54FE0E6B, Traes_4AL_3268F1390, Traes_6BL_71ABF50AC, Traes_3AS_4206C80D7, Traes_5DL_1AD03770C, Traes_4AL_C362DF8E1, EPlTAEG00000006765,
Traes_4AS_8441D575B, Traes_2BS_4D596211E, Traes_6DL_0C25B5260, EPlTAEG00000009311, Traes_4AS_9CE0842A8, TRAES3BF063600150CFD_g, EPlTAEG00000004031, EPlTAEG00000000874, Traes_2DS_578595DEE, Traes_3DS_50A294831, EPlTAEG00000008051, TRAES3BF174900010CFD_g, TRAES3BF029100020CFD_g, Traes_2DS_B77283745, Traes_7DS_6E09D93C7, Traes_5DL_ED2D31195, TRAES3BF032500070CFD_g, Traes_4DS_F74D72DF1, Traes_2AS_9A59C9CF2, Traes_1BS_0CE406646, Traes_4DL_86C432E04, Traes_1BS_E0A52650C, TRAES3BF082600030CFD_g, TRAES3BF036800030CFD_g, Traes_4DL_3A1851036,
Traes_1BL_887C24B80, Traes_5BL_867193C61, Traes_6DL_1571314A3, EPlTAEG00000000799, Traes_7BL_ED2F85B91, Traes_6BL_3E187AC2A, Traes_4BL_58C01D20F, Traes_4DS_433A1A466, Traes_5BS_2E3C6FD91, Traes_5BL_64C4C409F, Traes_4DS_F2FFC249F, Traes_7AS_4CD4C9685, Traes_3AS_5A72CA3A7, Traes_2BL_D07B87959, TRAES3BF142600010CFD_g, Traes_6DS_086988A37, Traes_2BS_B7D23F912, Traes_4DS_DF9AF9650, Traes_7DL_2F8330C38, Traes_2BS_C7F2F2040, Traes_5BS_80C46D9C4, EPlTAEG00000007164, Traes_1BS_6F5A5981E, Traes_4BS_ECFA6F553, Traes_6AL_FDD9C080B,
Traes_2DL_E46C89DD8, Traes_5AL_2502ED952, Traes_5DL_9AD9A7CCE, Traes_7DS_B010D4D1E, Traes_1BS_4FDF18BEF, Traes_2AS_CF07F4EC2, Traes_2DL_25423D70F, Traes_3AL_8F03C4C70, EPlTAEG00000006279, Traes_1BL_7B735AEE6, EPlTAEG00000001905, Traes_5AL_3E2291FAA, Traes_7BL_281FEBFD8, Traes_3AS_212BF255D, Traes_4BS_572C2C65F, Traes_7BL_600D943C9, Traes_2BL_2DA79D8BD, Traes_6DS_4F1013186, Traes_2BS_383AA98EF, Traes_3DL_705CE4B79, Traes_4DS_BBFDA43AB, Traes_1AL_32CCF4E72, Traes_2BL_03B4F638D, Traes_5AL_CEE0CB390, Traes_2DL_9E508D739,
TRAES3BF091400280CFD_g, Traes_2DL_10BAF2D53, TRAES3BF093200020CFD_g, Traes_7DS_5BC7069B8, Traes_7DS_5A288DEC1, Traes_2BS_5045C640C, Traes_5BL_292516643, Traes_2BL_B2AE84667, Traes_4DS_C6460533E, TRAES3BF035000070CFD_g, Traes_5BS_3ECB68BB5, Traes_3AL_8441D575B, EPlTAEG00000010042, Traes_2DL_77827AB18, Traes_4BL_F4056AB1E, Traes_3DL_0B89FC28B, Traes_5AL_2667FBA9D, Traes_5BL_60FC12DA6, Traes_5BL_B27792F88, Traes_2DS_DBEEEE970, Traes_5AL_AF5B6819C, Traes_1BL_063023D50, Traes_5AS_50A2496B9, Traes_7AS_FD0451A3C, Traes_4AS_8E594F267,
Traes_7AS_54EA44F9F, Traes_6DL_F2299F127, Traes_2BL_D6CFA1AA6, Traes_2AL_9389AA77E, Traes_4AL_B1C5BD269, Traes_6AL_DB9F17B13, Traes_4AS_374D8ACD0, Traes_3AL_3338FDCC7, Traes_2BS_B86FDFF53, Traes_7BL_AEA8574A0, Traes_5AS_F58AC31EE, Traes_6AL_38D5B6AA5, Traes_2AS_AD1AE3C44, Traes_2BL_8CC2AF817, TRAES3BF057900080CFD_g, Traes_6AL_8C7AD9FA0, Traes_1BS_2BCFB8A20, EPlTAEG00000004768, Traes_3AL_EE8568EBF, Traes_5DS_48DF67A53, TRAES3BF044100030CFD_g, Traes_6BL_0CB2299E9, Traes_1BL_FCC2E45F5, Traes_2AS_FF68B7C26, Traes_2BS_0DAA8A464,
Traes_7AS_86807FA9E, Traes_2BS_C75C539FD, EPlTAEG00000000842, Traes_2BL_5512BB8D4, EPlTAEG00000006524, Traes_7AS_F219146F0, EPlTAEG00000000807, Traes_4AS_D153B15D5, Traes_3AL_EA5C3018D, Traes_2AS_3B248893C, TRAES3BF026000010CFD_NCG, Traes_5BL_A2445525C, Traes_3AL_7BD02D57A, Traes_4DL_097863C94, Traes_5BL_87AC60DF9, Traes_3AL_51A4FD8BE, Traes_1BS_70B733D34, Traes_4AL_F89E86DA9, TRAES3BF007300230CFD_g, Traes_6AS_5C6CBFDEF, Traes_1BL_02BC24D8A, Traes_5BL_8BDA9DEE0, Traes_5AS_33D6C65AB, Traes_7AL_95FA4DBC0, Traes_1AS_368AA2EE9,
Traes_4AS_E123EBEB1, Traes_2DL_85A6D47E4, Traes_4BS_1F365B23B, Traes_6AS_51A5D4474, Traes_1DL_4CE5E8C62, Traes_1BS_59F91C2FE, EPlTAEG00000002405, Traes_5BL_808F1FE11, Traes_6BS_F1466735B, Traes_2AS_4ABF31B89, TRAES3BF024600130CFD_g, Traes_1DS_4390275D4, Traes_1AS_477950C75, Traes_4DL_3E52FD9F4, EPlTAEG00000002423, Traes_1BL_85E4C2FE1, Traes_2AL_53ED138BA, Traes_5DS_774C5DE90, Traes_6BL_734F078B7, Traes_7AL_E174F20FE, Traes_2DL_6FC1CC85C, Traes_7AS_413B533DF, Traes_2AL_3335311FF, Traes_2BL_E209BD69C, Traes_2AL_4E6969489,
Traes_5DS_5BB2751BD, TRAES3BF070600050CFD_g, Traes_7AL_58B05A8B2, Traes_4DL_E3C36ADCB, Traes_6DS_D6EEC8931, EPlTAEG00000007589, Traes_5DL_598D3DC66, Traes_6AS_3F66BF8A3, Traes_4BS_F5897EA74, Traes_4AL_F60AA3AF0, Traes_7AS_4A639DC12, Traes_6BS_DAB9EEDF4, Traes_2BL_60834CAE2, Traes_3DL_BBAEC5571, Traes_6BL_FF1B2B0CA, Traes_2AL_C66C4C53B, Traes_7AS_458E24E37, Traes_2AS_B78968A63, Traes_1BL_8C2AE102F, Traes_2AS_C4550719E, TRAES3BF030400130CFD_g, Traes_2DL_7D8E506B2, Traes_2DL_A72A8C5F9, Traes_1AL_549195044, Traes_3DS_FA0725BB1,
Traes_5AL_D0F5C42A0, Traes_2AS_28D176627, EPlTAEG00000009198, Traes_4BS_A3D3F5C3C, Traes_1DS_C99BF2953, Traes_1BL_631A70243, Traes_6AL_5B4E3D226, EPlTAEG00000003003, Traes_6DL_2E5ED059E, Traes_7BS_B940940A6, Traes_3AL_E71F550F5, Traes_6DL_8441D575B, Traes_4DL_A4AC0F930, Traes_7DS_D046B30B4, Traes_1DL_298CA9911, Traes_1BS_A6CD7F6E9, Traes_7BL_821480218, Traes_4AL_43C067DBB, Traes_5DL_2718D6B25, Traes_5BS_50A50FBC7, Traes_5DL_DDC5BE2EA1, Traes_7AS_668B1DBD5, Traes_2AL_12936730D, Traes_3DL_7DB2979A9, Traes_5AL_ED53128E0,
Traes_1AL_A090775E5, Traes_4AL_AF23ECF39, Traes_5DS_96398A8422, Traes_7BS_EC0D7E993, Traes_1BL_B2A4E79C0, Traes_7AS_A9EA9F17B, Traes_2AL_C76F4E089, Traes_6AS_E0A257EEA, Traes_4BL_7FE25C6A2, Traes_2DL_8441D575B, Traes_4AL_4FB641EB3, Traes_7DS_B1FD1C84F, Traes_7BS_CFE54F8CF, Traes_2BS_54C8B1C0D, Traes_1BS_E42CADE5D, Traes_2AL_57DBE964F, Traes_3DL_B04ECA285, Traes_5AL_A041A47C4, Traes_1AL_E1C5239F2, Traes_1BS_AD1AE3C44, EPlTAEG00000006842, Traes_5AL_4D796B58D, Traes_2BL_8B3C0DAD9, Traes_2DL_2890025BE, Traes_4DS_53CB32CF1,
Traes_6AS_79F1082E8, EPlTAEG00000008153, Traes_3AS_0CE05078D, Traes_2AS_B741E0848, TRAES3BF013300030CFD_g, Traes_4BL_2332FA74A, Traes_2BL_7C6ECC280, Traes_6DL_732D674AD, Traes_6DS_50D1DE754, Traes_2BL_EBDA6D39F, Traes_2DL_9D3C220D8, Traes_6DL_30407D38C, Traes_4BL_9EF8EA39E, Traes_1AS_B716E0B0E, Traes_6AL_47F6C4665, Traes_2AL_CF69F83E0, TRAES3BF033600050CFD_g, Traes_5DL_9E9EA7341, Traes_4DS_65D4A471D, Traes_2AL_5871E2F85, TRAES3BF089000060CFD_g, TRAES3BF084900030CFD_g, Traes_5AL_986B1C799, EPlTAEG00000002847, Traes_5BS_01D245E9C,
Traes_2AS_491C46A66, Traes_4BL_63A51AC26, Traes_4BL_1B5F5A830, EPlTAEG00000007654, Traes_4DS_2B224D6A4, Traes_3DS_D60F7F5D9, Traes_2BL_1CB0DEEED, EPlTAEG00000006523, Traes_7BL_C10C7783A, Traes_2BS_76183B86A, Traes_2BS_FA76B3993, Traes_4DL_56A2A54D1, Traes_3B_31B195152, Traes_4AL_E62F45D521, Traes_2AS_686B7CF9A, Traes_1AS_AD1AE3C44, Traes_2BL_657D93794, Traes_1AS_2F3CBD514, Traes_2BL_AEEA273E2, Traes_1BS_9C956DD02, Traes_4BL_AA17C8425, Traes_1BL_849AC4395, Traes_1BL_6072B1B30, TRAES3BF051200030CFD_g, Traes_4BS_62B8EA272,
Traes_1AL_D3291AC1A, Traes_3B_646F48B4F, Traes_6BS_AA30AA645, Traes_6DS_BF9884650, TRAES3BF026200160CFD_g, Traes_7BL_D028E9F13, Traes_4AS_063A9B72A, Traes_3AS_8441D575B, Traes_6BS_87ABE8689, Traes_6DL_DBC111365, Traes_2DS_4AB1505D3, Traes_6AL_AD1AE3C44, Traes_5AL_AD1AE3C44, Traes_7BS_F845A90EC, Traes_2DL_F9DCC7A17, Traes_6DS_BA282E2D7, Traes_7DS_12FFF729B, EPlTAEG00000002258, Traes_2AS_FFE06573D, Traes_4BL_675D8B949, Traes_1DS_3B447784C, Traes_5DL_A54E4F1D9, Traes_2DL_AB55BB87B, Traes_5AL_F11233597, Traes_4AL_F73E5A968,
Traes_6AL_153804A7F, Traes_2AL_5FF7D6940, TRAES3BF024100090CFD_g, EPlTAEG00000009510, EPlTAEG00000001292, TRAES3BF036700040CFD_g, Traes_2BL_C3533A6D6
